Organism: Allium sativum
Source: MapMan bin assignment (PLAZA 5.0)

Genes assigned to this bin (6):
Asa0G01038 Asa3G03349 Asa4G05791 Asa5G03728 Asa8G00696 Asa8G00718

MapMan bin: Cell wall organisation > pectin > rhamnogalacturonan I > biosynthesis > rhamnosyltransferase
Identifier: 21.3.2.1.1
Parent bin: Cell wall organisation > pectin > rhamnogalacturonan I > biosynthesis
